Gluconeogenesis in Moschus moschiferus

Class: Carbohydrate biosynthesis. Proteins placed by automatic annotation (unreviewed entries).

Member: phosphoenolpyruvate carboxykinase (GTP) (EC 4.1.1.32). Genes: PCK2 (A0A8C6CG18), PCK1 (A0A8C6FSV8)
  oxaloacetate + GTP = phosphoenolpyruvate + GDP + CO2 [RHEA:10388]
  L-seryl-[protein] + GTP = O-phospho-L-seryl-[protein] + GDP + H(+) [RHEA:64020]
Member: fructose-bisphosphatase (EC 3.1.3.11). Genes: FBP1 (A0A8C6D0A0), FBP2 (A0A8C6D183)
  beta-D-fructose 1,6-bisphosphate + H2O = beta-D-fructose 6-phosphate + phosphate [RHEA:11064]
Member: glucose-6-phosphatase (EC 3.1.3.9). Genes: G6PC2 (A0A8C6FQH8), G6PC1 (A0A8C6FR21)
  D-glucose 6-phosphate + H2O = D-glucose + phosphate [RHEA:16689]
Member: triose-phosphate isomerase (EC 5.3.1.1); methylglyoxal synthase (EC 4.2.3.3). Genes: TPI1 (A0A8C6FUZ9)
  D-glyceraldehyde 3-phosphate = dihydroxyacetone phosphate [RHEA:18585]
  dihydroxyacetone phosphate = methylglyoxal + phosphate [RHEA:17937]
Member: pyruvate carboxylase (EC 6.4.1.1). Genes: PC (A0A8C6G1W6)
  hydrogencarbonate + pyruvate + ATP = oxaloacetate + ADP + phosphate + H(+) [RHEA:20844]
Other members. Genes: PCK2 (A0A8C6CH32), G6PC3 (A0A8C6E3H7)
